L-tyrosine biosynthesis in Vibrio algicola

Class: Amino-acid biosynthesis. Proteins placed by automatic annotation (unreviewed entries).

Sub-pathway: (4-hydroxyphenyl)pyruvate from prephenate (NAD(+) route)
Step 1 of 1: prephenate dehydrogenase (EC 1.3.1.12); chorismate mutase (EC 5.4.99.5). Genes: tyrA (GFB47_08990, A0A5Q0TEI4)
  prephenate + NAD(+) = 3-(4-hydroxyphenyl)pyruvate + CO2 + NADH [RHEA:13869]
  chorismate = prephenate [RHEA:13897]
